EMBL GEMs Belnapia rosea CGMCC 1 10758: Aromatic Compound degradation
Organism: Belnapia rosea CGMCC 1 10758
9 reactions and 8 genes.
The model file names no subsystems; reactions are grouped by the subsystem or pathway that their identifiers have in BiGG, VMH, KEGG or MetaCyc, so a group may be only a fragment of its pathway.

1. Benzoate CoA ligase (BCOALIG), EC 6.2.1.25
   ATP + CoA + 4 H+ + Benzoate → AMP + Diphosphate + Benzoyl-CoA  (cytosol)
   Genes: WP_090562893.1

2. Benzoylsuccinyl-CoA thiolase (BSCT)
   CoA + 4 H+ + O-Succinylbenzoyl-CoA ⇌ Succinyl-CoA + Benzoyl-CoA  (cytosol)

3. Benzylsuccinate CoA-transferase (BZSCT), EC 2.8.3.15
   Succinyl-CoA + Benzylsuccinate ⇌ Succinate + Benzylsuccinyl-CoA  (cytosol)
   Genes: WP_090562655.1 and WP_090571759.1

4. 4-hydroxybenzoate--coenzyme A ligase (BCOALIG2), EC 6.2.1.27
   4-Hydroxybenzoate + ATP + CoA → AMP + Diphosphate + 4 hydroxybenoyl CoA  (cytosol)
   Genes: WP_090562893.1

5. 4-hydroxybenzoylCoA reducatse (4HBZR)
   6 H+ + 4 hydroxybenoyl CoA + Ferredoxin (reduced form 4:2) → H2O + Benzoyl-CoA + Ferredoxin (oxidized form 4:2)  (cytosol)
   Genes: WP_090560758.1 and WP_090560759.1 and WP_090561072.1

6. Benzylsuccinyl-CoA dehydrogenase (BZSCD)
   FADH2 + E-Phenylitaconyl-CoA → FAD + Benzylsuccinyl-CoA  (cytosol)
   Genes: WP_090568006.1

7. Benzylsuccinate synthase (BZSS), EC 4.1.99.11
   Fumarate + Toluene ⇌ Benzylsuccinate  (cytosol)

8. Phenylitaconyl-CoA hydratase (PICH), EC 4.2.1.-
   H2O + E-Phenylitaconyl-CoA ⇌ (Hydroxymethylphenyl)succinyl-CoA  (cytosol)
   Genes: WP_090570092.1

9. 2-[hydroxy(phenyl)methyl]-succinyl-CoA dehydrogenase (HMPSCD)
   NAD+ + (Hydroxymethylphenyl)succinyl-CoA ⇌ H+ + NADH + O-Succinylbenzoyl-CoA  (cytosol)

Genes: WP_090560758.1, WP_090560759.1, WP_090561072.1, WP_090562893.1, WP_090568006.1, WP_090562655.1, WP_090571759.1, WP_090570092.1